Pathway: Glycine, serine and threonine metabolism - Exiguobacterium profundum
KEGG pathway epf00260
Organism: Exiguobacterium profundum (Prokaryotes > Bacteria > Bacilli > Exiguobacterium)
Genes are placed on KEGG's reference pathway by orthology. The organism may not use every step.
Class: Metabolism > Amino acid metabolism

Glycine cleavage system (module M00621, complete in this genome)
Step 1: Glycine + Lipoylprotein <=> [Protein]-S8-aminomethyldihydrolipoyllysine + CO2 (R03425, EC 1.4.4.2). Catalysed by glycine cleavage system P protein (glycine dehydrogenase) subunit 1: gcvPA (OE059_06195); glycine cleavage system P protein (glycine dehydrogenase) subunit 2: gcvPB (OE059_06200).
Step 2: [Protein]-S8-aminomethyldihydrolipoyllysine + Tetrahydrofolate <=> Dihydrolipoylprotein + 5,10-Methylenetetrahydrofolate + Ammonia (R04125, EC 2.1.2.10). Catalysed by glycine cleavage system T protein (aminomethyltransferase): gcvT (OE059_06190).
Step 3: Dihydrolipoylprotein => Lipoylprotein. Dihydrolipoylprotein + NAD+ <=> Lipoylprotein + NADH + H+ (R03815, EC 1.8.1.4). Catalysed by dihydrolipoyl dehydrogenase: lpdA (OE059_06330), lpdA (OE059_09695).
Step 4: From the substrate of step 2: Glycine + Tetrahydrofolate => Ammonia + 5,10-Methylenetetrahydrofolate. Glycine + Tetrahydrofolate + NAD+ <=> 5,10-Methylenetetrahydrofolate + Ammonia + CO2 + NADH + H+ (R01221, EC 1.4.1.27). Catalysed by glycine cleavage system P protein (glycine dehydrogenase) subunit 1: gcvPA; glycine cleavage system P protein (glycine dehydrogenase) subunit 2: gcvPB; dihydrolipoyl dehydrogenase: lpdA; glycine cleavage system T protein (aminomethyltransferase): gcvT; glycine cleavage system H protein: gcvH (OE059_04560).

Serine biosynthesis, glycerate-3P => serine (module M00020, partly present)
Step 1: 3-Phospho-D-glycerate <=> 3-Phosphonooxypyruvate. 3-Phospho-D-glycerate + NAD+ <=> 3-Phosphonooxypyruvate + NADH + H+ (R01513, EC 1.1.1.95). Catalysed by D-3-phosphoglycerate dehydrogenase / 2-oxoglutarate reductase: OE059_05745.
Step 2: 3-Phosphonooxypyruvate <=> O-Phospho-L-serine. O-Phospho-L-serine + 2-Oxoglutarate <=> 3-Phosphonooxypyruvate + L-Glutamate (R04173, EC 2.6.1.52). Catalysed by phosphoserine aminotransferase: serC (OE059_05740).
Step 3: O-Phospho-L-serine => L-Serine. Reaction R00582. No gene is listed for this step.

Further reactions
  L-Aspartate => 4-Phospho-L-aspartate. ATP + L-Aspartate <=> ADP + 4-Phospho-L-aspartate (R00480, EC 2.7.2.4). Catalysed by aspartate kinase: OE059_12460.
  4-Phospho-L-aspartate => L-Aspartate 4-semialdehyde. L-Aspartate 4-semialdehyde + Orthophosphate + NADP+ <=> 4-Phospho-L-aspartate + NADPH + H+ (R02291, EC 1.2.1.11). Catalysed by aspartate-semialdehyde dehydrogenase: OE059_12455.
  Glycine <=> L-Serine. 5,10-Methylenetetrahydrofolate + Glycine + H2O <=> Tetrahydrofolate + L-Serine (R00945, EC 2.1.2.1). Catalysed by glycine hydroxymethyltransferase: OE059_02195.
  L-Serine => Pyruvate. L-Serine <=> Pyruvate + Ammonia (R00220, EC 4.3.1.17). Catalysed by L-serine dehydratase: sdaAA (OE059_09230), sdaAB (OE059_09235).
  L-Cystathionine <=> L-Cysteine. L-Cystathionine + H2O <=> L-Cysteine + Ammonia + 2-Oxobutanoate (R01001, EC 4.4.1.1). Catalysed by cystathionine gamma-lyase / homocysteine desulfhydrase: OE059_05815.
  Glycine <=> L-2-Amino-3-oxobutanoic acid. Acetyl-CoA + Glycine <=> CoA + L-2-Amino-3-oxobutanoic acid (R00371, EC 2.3.1.29). Catalysed by glycine C-acetyltransferase: OE059_06740.
  L-Threonine => L-2-Amino-3-oxobutanoic acid. L-Threonine + NAD+ <=> L-2-Amino-3-oxobutanoic acid + NADH + H+ (R01465, EC 1.1.1.103). Catalysed by threonine 3-dehydrogenase: tdh (OE059_06735).
  L-Serine => Phosphatidylserine. CDP-diacylglycerol + L-Serine <=> CMP + Phosphatidylserine (R01800, EC 2.7.8.8). Catalysed by CDP-diacylglycerol---serine O-phosphatidyltransferase: pssA (OE059_11100).
  L-Serine => L-Tryptophan. L-Serine + Indoleglycerol phosphate <=> L-Tryptophan + D-Glyceraldehyde 3-phosphate + H2O (R02722, EC 4.2.1.20). Catalysed by tryptophan synthase alpha chain: trpA (OE059_01585); tryptophan synthase beta chain: trpB (OE059_01580).
  D-Glycerate => 2-Phospho-D-glycerate. D-Glycerate + ATP <=> 2-Phospho-D-glycerate + ADP (R08572, EC 2.7.1.165). Catalysed by glycerate 2-kinase: OE059_02345.
  2-Phospho-D-glycerate <=> 3-Phospho-D-glycerate (R01518, EC 5.4.2.11, 5.4.2.12). Catalysed by 2,3-bisphosphoglycerate-dependent phosphoglycerate mutase: OE059_06760, OE059_14715; 2,3-bisphosphoglycerate-independent phosphoglycerate mutase: gpmI (OE059_04375).

Modules complete in this genome
  Glycine cleavage system (M00621)
